D-alanine biosynthesis in Intrasporangium calvum DSM 43043

Class: Amino-acid biosynthesis. Proteins placed by automatic annotation (unreviewed entries).

Sub-pathway: D-alanine from L-alanine
Step 1 of 1: alanine racemase (EC 5.1.1.1). Genes: Intca_1004 (E6SDA6)
  L-alanine = D-alanine [RHEA:20249]
